Organism: Pisum sativum
Source: MapMan bin assignment (PLAZA 5.0)

Genes assigned to this bin (2):
- Psat3g112360
- Psat7g007520

MapMan bin: Solute transport > carrier-mediated transport > VIT family > metal cation transporter (VIT)
Identifier: 24.2.12.1
Parent bin: Solute transport > carrier-mediated transport > VIT family
